# Protein modification > lipidation > glycophosphatidylinositol (GPI) anchor addition > GPI pre-assembly > mannosyltransferase-I complex

Organism: Oropetium thomaeum
Source: MapMan bin assignment (PLAZA 5.0)

Protein modification > lipidation > glycophosphatidylinositol (GPI) anchor addition > GPI pre-assembly > mannosyltransferase-I complex > alpha-1,4-mannosyltransferase component PIG-M (1):
Ot_Chr2_g06372

Protein modification > lipidation > glycophosphatidylinositol (GPI) anchor addition > GPI pre-assembly > mannosyltransferase-I complex > stabilizing component PIG-X (2):
Ot_Chr1_g04600, Ot_Chr10_gn30348

Identifier: 18.3.4.1.3
Parent bin: Protein modification > lipidation > glycophosphatidylinositol (GPI) anchor addition > GPI pre-assembly
Child terms with annotated genes: Protein modification > lipidation > glycophosphatidylinositol (GPI) anchor addition > GPI pre-assembly > mannosyltransferase-I complex > alpha-1,4-mannosyltransferase component PIG-M (1); Protein modification > lipidation > glycophosphatidylinositol (GPI) anchor addition > GPI pre-assembly > mannosyltransferase-I complex > stabilizing component PIG-X (2)
